One subsystem of EMBL GEMs Flexilinea flocculi TC1, a genome-scale metabolic model of Flexilinea flocculi TC1: 6 reactions and 5 genes.
The model file names no subsystems; reactions are grouped by the subsystem or pathway that their identifiers have in BiGG, VMH, KEGG or MetaCyc, so a group may be only a fragment of its pathway.

1. Nicotinate-mononucleotide adenylyltransferase, EC 6.3.5.1
   ATP + Deamino-NAD+ + L-Glutamine + H2O → AMP + L-Glutamate + H+ + NAD+ + Diphosphate  (cytosol)
   Genes: WP_062279627.1

2. Nicotinamide ribonucleotide phosphohydrolase, EC 3.1.3.5
   H2O + NMN → Phosphate + N Ribosylnicotinamide C11H15N2O5  (cytosol)
   Genes: WP_062278769.1 or WP_062281773.1 or WP_082174612.1

3. Purine nucleoside phosphorylase, EC 2.4.2.1
   Phosphate + N Ribosylnicotinamide C11H15N2O5 ⇌ H+ + Nicotinamide + Alpha-D-Ribose 1-phosphate  (cytosol)
   Genes: WP_062278332.1

4. Nucleotide phosphatase, EC 2.4.2.1
   H+ + Nicotinate + Alpha-D-Ribose 1-phosphate → Phosphate + Nicotinate D-ribonucleoside  (cytosol)
   Genes: WP_062278332.1

5. Nicotinate D-ribonucleotide synthase (ATP), EC 2.7.1.173
   ATP + Nicotinate D-ribonucleoside → ADP + H+ + Nicotinate D-ribonucleotide  (cytosol)
   Genes: WP_062278769.1 or WP_062281773.1

6. 5'-nucleotidase, EC 3.1.3.5
   H2O + Nicotinate D-ribonucleotide → Phosphate + Nicotinate D-ribonucleoside  (cytosol)
   Genes: WP_082174612.1

Genes: WP_062279627.1, WP_062278769.1, WP_062281773.1, WP_082174612.1, WP_062278332.1

Subsystem: NAD Metabolism